MapMan bin: Cell division > cell cycle organisation > cell cycle control > MuvB/DREAM regulatory complexes > component ALY
Species: Oryza sativa Japonica Group
Database: MapMan bin assignment (MapMan store resource 541)
Identifier: 13.2.1.9.1
Parent bin: Cell division > cell cycle organisation > cell cycle control > MuvB/DREAM regulatory complexes

Genes assigned to this bin (2):
- LOC4327312 (protein ALWAYS EARLY 3)
- LOC9272548 (protein ALWAYS EARLY 3)
